Path2Models BMID000000141901: Inositol phosphate metabolism
Organism: Cupriavidus pinatubonensis (strain JMP134 / LMG 1197)
9 reactions and 10 genes.
The model assigns no subsystems; reactions are grouped by the KEGG pathway of their KEGG reaction, so a group may be only a fragment of its pathway. Arrows are two-way because the pipeline did not curate directions.

- glycerone phosphate ⇌ D-glyceraldehyde 3-phosphate in the intracellular. D-glyceraldehyde-3-phosphate aldose-ketose-isomerase (EC 5.3.1.1), encoded by Reut_A0959 or MetaCyc_GIW3_966_MONOMER.
- H2O + 1D-myo-inositol 4-phosphate(2-) ⇌ myo-inositol + phosphate in the intracellular. 1D-myo-Inositol 4-phosphate phosphohydrolase (EC 3.1.3.25), encoded by Reut_A1115 or MetaCyc_GIW3_1123_MONOMER.
- H2O + 1D-myo-inositol 3-phosphate(2-) ⇌ myo-inositol + phosphate in the intracellular. 1D-myo-Inositol 3-phosphate phosphohydrolase (EC 3.1.3.25), encoded by Reut_A1115 or MetaCyc_GIW3_1123_MONOMER.
- H2O + 1D-myo-inositol 1-phosphate(2-) ⇌ myo-inositol + phosphate in the intracellular. 1D-myo-Inositol 1-phosphate phosphohydrolase (EC 3.1.3.25), encoded by Reut_A1115.
- H2O + a 1-phosphatidyl-1D-myo-inositol ⇌ 1,2-diacyl-sn-glycerol + 1D-myo-inositol 1-phosphate(2-) in the intracellular. 1-Phosphatidyl-D-myo-inositol inositolphosphohydrolase (EC 3.1.4.3, 4.6.1.13), encoded by Reut_B4287.
- H2O + 1-phosphatidyl-1D-myo-inositol 3,4-bisphosphate ⇌ H(+) + 1D-myo-inositol 1,4,5-trisphosphate + 1,2-diacyl-sn-glycerol in the intracellular. 1-Phosphatidyl-1D-myo-inositol-4,5-bisphosphate inositoltrisphosphohydrolase (EC 3.1.4.11), no gene assigned.
- beta-D-glucose 6-phosphate(2-) ⇌ 1D-myo-inositol 3-phosphate(2-) in the intracellular. 1D-myo-inositol-3-phosphate lyase (isomerizing) (EC 5.5.1.4), no gene assigned.
- CoA + 3-oxopropanoate + NAD(+) ⇌ NADH(2-) + CO(2) + acetyl-CoA(4-) in the intracellular. 3-Oxopropanoate:NAD+ oxidoreductase (decarboxylating, CoA-acetylating) (EC 1.2.1.-, 1.2.1.18, 1.2.1.27), encoded by Reut_A0249 or Reut_B4258 or Reut_B5828 or Reut_C5960 or MetaCyc_GIW3_250_MONOMER.
- CO(2) + acetyl-CoA(4-) + NADPH ⇌ CoA + 3-oxopropanoate + NADP(+) in the intracellular. 3-Oxopropanoate:NADP+ oxidoreductase (decarboxylating, CoA-acetylating) (EC 1.2.1.-, 1.2.1.18), encoded by Reut_A0249 or Reut_B4258 or Reut_B5828 or Reut_C5960.

Genes: Reut_A0959, MetaCyc_GIW3_966_MONOMER, Reut_A0249, Reut_B4258, Reut_B5828, Reut_C5960, MetaCyc_GIW3_250_MONOMER, Reut_A1115, MetaCyc_GIW3_1123_MONOMER, Reut_B4287